A KEGG organism pathway
Organism: Terrisporobacter mayombei (Prokaryotes > Bacteria > Clostridia > Terrisporobacter)
Genes are placed on KEGG's reference pathway by orthology. The organism may not use every step.

## Reactions
3-Hydroxyanthranilate => Cinnavalininate. 2 3-Hydroxyanthranilate + 4 Oxygen <=> Cinnavalininate + 2 Superoxide + 2 Hydrogen peroxide + 2 H+ (R02670, EC 1.11.1.21). Catalysed by catalase-peroxidase: katG (TEMA_06520).
2-Oxoadipate => Glutaryl-CoA. 2-Oxoadipate + CoA + NAD+ <=> Glutaryl-CoA + CO2 + NADH + H+ (R01933, EC 1.2.1.-). Catalysed by dihydrolipoyl dehydrogenase: lpdA (TEMA_26100).

Name of this pathway: Tryptophan metabolism - Terrisporobacter mayombei
KEGG pathway tmy00380
Class: Metabolism > Amino acid metabolism
